UDP-alpha-D-xylose biosynthesis in Planotetraspora kaengkrachanensis

Class: Nucleotide-sugar biosynthesis. Proteins placed by automatic annotation (unreviewed entries).

Other members. Genes: Pka01_27690 (A0A8J3LWD4)
